Pyrimidine degradation in Auritidibacter NML130574

Genome GCF_003185725.2 (Actinomycetota); 7 of 7 orthologous groups present.

- SsuD, Pyrimidine monooxygenase RutA (COG2141; EC 1.14.99.46): DCC27_RS01880 (WP_110100317.1, 457 aa), DCC27_RS01885 (WP_110110036.1, 385 aa), DCC27_RS01890 (WP_110100319.1, 380 aa), DCC27_RS04535 (WP_110110328.1, 334 aa), DCC27_RS05610 (WP_110098744.1, 89 aa), DCC27_RS05720 (WP_233242819.1, 259 aa), DCC27_RS07840 (WP_158278509.1, 342 aa), DCC27_RS07865 (WP_110110646.1, 469 aa), DCC27_RS07975 (WP_199445902.1, 462 aa)
- PncA, Ureidoacrylate amidohydrolase (COG1335; EC 3.5.1.110): DCC27_RS00800 (WP_110100189.1, 190 aa), DCC27_RS01740 (WP_110098679.1, 225 aa), DCC27_RS08210 (WP_110110504.1, 196 aa)
- RidA, Enamine deaminase RidA (COG0251; EC 3.5.99.10): DCC27_RS11820 (WP_110110224.1, 154 aa)
- NfnB, Malonic semialdehyde reductase (COG0778; EC 1.1.1.298): DCC27_RS06170 (WP_110110398.1, 275 aa)
- YdfG, 3-hydroxy acid dehydrogenase (COG4221; 1.1.1.298;EC 1.1.1.381): DCC27_RS02485 (WP_246840116.1, 262 aa)
- RutF, NADH-flavin reductase (COG1853; EC 1.5.1.42): DCC27_RS05040 (WP_110101727.1, 220 aa), DCC27_RS11355 (WP_110098092.1, 182 aa)
- UraA, Xanthine/uracil permease (COG2233): DCC27_RS08965 (WP_110101490.1, 442 aa)
